Organism: Austwickia chelonae LK16-18, genome GCF_003391095.1 (Actinomycetota); 7 of 12 orthologous groups of one pathway present.

- MenF, Isochorismate synthase (COG1169; EC 5.4.4.2): DX923_RS10075 (WP_116114569.1, 459 aa), DX923_RS15390 (WP_162873061.1, 383 aa)
  chorismate = isochorismate
- MenD, 2-succinyl-5-enolpyruvyl-6-hydroxy-3-cyclohexene-1-carboxylate synthase (COG1165; EC 2.2.1.9): DX923_RS10080 (WP_116114571.1, 583 aa)
  isochorismate + 2-oxoglutarate + H(+) = 5-enolpyruvoyl-6-hydroxy-2-succinyl-cyclohex-3-ene-1-carboxylate + CO2
- MenH, 2-succinyl-6-hydroxy-2,4-cyclohexadiene-1-carboxylate synthase (COG0596; EC 4.2.99.20): DX923_RS01195 (WP_240322696.1, 236 aa), DX923_RS01825 (WP_116112273.1, 263 aa), DX923_RS09455 (WP_116114400.1, 259 aa), DX923_RS10110 (WP_116114583.1, 409 aa), DX923_RS10970 (WP_116114866.1, 286 aa), DX923_RS11210 (WP_240322607.1, 289 aa), DX923_RS12250 (WP_240322627.1, 248 aa), DX923_RS14490 (WP_116115803.1, 231 aa), DX923_RS14670 (WP_116115838.1, 307 aa), DX923_RS15160 (WP_116115926.1, 286 aa)
  5-enolpyruvoyl-6-hydroxy-2-succinyl-cyclohex-3-ene-1-carboxylate = (1R,6R)-6-hydroxy-2-succinyl-cyclohexa-2,4-diene-1-carboxylate + pyruvate
- MenE/FadK, O-succinylbenzoic acid-CoA ligase (COG0318; EC 6.2.1.26): DX923_RS02845 (WP_116112548.1, 441 aa), DX923_RS07775 (WP_116113893.1, 509 aa), DX923_RS10545 (WP_116114715.1, 549 aa), DX923_RS11375 (WP_116115013.1, 406 aa), DX923_RS15215 (WP_116115937.1, 857 aa)
  2-succinylbenzoate + ATP + CoA = 2-succinylbenzoyl-CoA + AMP + diphosphate
- MenB, 1,4-dihydroxy-2-naphthoyl-CoA synthase (COG0447; EC 4.1.3.36): DX923_RS02855 (WP_116116118.1, 332 aa)
  2-succinylbenzoyl-CoA + H(+) = 1,4-dihydroxy-2-naphthoyl-CoA + H2O
- MenA, 1,4-dihydroxy-2-naphthoate polyprenyltransferase (COG1575; EC 2.5.1.74): DX923_RS02835 (WP_116112545.1, 294 aa)
  an all-trans-polyprenyl diphosphate + 1,4-dihydroxy-2-naphthoate + H(+) = a 2-demethylmenaquinol + CO2 + diphosphate
- Add, 6-amino-6-deoxyfutalosine deaminase (COG1816; EC 3.5.4.40): DX923_RS15285 (WP_116115950.1, 369 aa)
  6-amino-6-deoxyfutalosine + H2O + H(+) = futalosine + NH4(+)
Not found in this genome: MenC (COG1441), FadM (COG0824), MqnA (COG1427), MtnN (COG0775), MqnD (COG2107)

Pathway or system: Menaquinone biosynthesis.
